A KEGG organism pathway
Organism: Peribacillus psychrosaccharolyticus (Prokaryotes > Bacteria > Bacilli > Peribacillus)
Derived from the reference map by orthology, which does not show that the pathway is active here.

Reaction sequence 1:
Step 1: L-Aspartate => 4-Phospho-L-aspartate. ATP + L-Aspartate <=> ADP + 4-Phospho-L-aspartate (R00480, EC 2.7.2.4). Catalysed by aspartate kinase: dapG (I6J18_06335), I6J18_11830, I6J18_18825.
Step 2: 4-Phospho-L-aspartate => L-Aspartate 4-semialdehyde. L-Aspartate 4-semialdehyde + Orthophosphate + NADP+ <=> 4-Phospho-L-aspartate + NADPH + H+ (R02291, EC 1.2.1.11). Catalysed by aspartate-semialdehyde dehydrogenase: asd (I6J18_06340).
Step 3: L-Aspartate 4-semialdehyde => (2S,4S)-4-Hydroxy-2,3,4,5-tetrahydrodipicolinate. L-Aspartate 4-semialdehyde + Pyruvate <=> (2S,4S)-4-Hydroxy-2,3,4,5-tetrahydrodipicolinate + H2O (R10147, EC 4.3.3.7). Catalysed by 4-hydroxy-tetrahydrodipicolinate synthase: dapA (I6J18_06330).
Step 4: (2S,4S)-4-Hydroxy-2,3,4,5-tetrahydrodipicolinate => 2,3,4,5-Tetrahydrodipicolinate. 2,3,4,5-Tetrahydrodipicolinate + NAD+ + H2O <=> (2S,4S)-4-Hydroxy-2,3,4,5-tetrahydrodipicolinate + NADH + H+ (R04198, EC 1.17.1.8). Catalysed by 4-hydroxy-tetrahydrodipicolinate reductase: I6J18_21745. Alternatively: 2,3,4,5-Tetrahydrodipicolinate + NADP+ + H2O <=> (2S,4S)-4-Hydroxy-2,3,4,5-tetrahydrodipicolinate + NADPH + H+ (R04199, EC 1.17.1.8). Catalysed by 4-hydroxy-tetrahydrodipicolinate reductase: I6J18_21745.
Step 5: 2,3,4,5-Tetrahydrodipicolinate => N-Acetyl-L-2-amino-6-oxopimelate. 2,3,4,5-Tetrahydrodipicolinate + Acetyl-CoA + H2O <=> N-Acetyl-L-2-amino-6-oxopimelate + CoA (R04364, EC 2.3.1.89). Catalysed by tetrahydrodipicolinate N-acetyltransferase: dapD (I6J18_07535).
Step 6: N-Acetyl-L-2-amino-6-oxopimelate => N6-Acetyl-LL-2,6-diaminoheptanedioate. N6-Acetyl-LL-2,6-diaminoheptanedioate + 2-Oxoglutarate <=> N-Acetyl-L-2-amino-6-oxopimelate + L-Glutamate (R04467, EC 2.6.1.-). Catalysed by aminotransferase: I6J18_07630.
Step 7: N6-Acetyl-LL-2,6-diaminoheptanedioate <=> LL-2,6-Diaminoheptanedioate. N6-Acetyl-LL-2,6-diaminoheptanedioate + H2O <=> Acetate + LL-2,6-Diaminoheptanedioate (R02733, EC 3.5.1.47). Catalysed by N-acetyldiaminopimelate deacetylase: I6J18_07530.
Step 8: LL-2,6-Diaminoheptanedioate <=> meso-2,6-Diaminoheptanedioate (R02735, EC 5.1.1.7). Catalysed by diaminopimelate epimerase: I6J18_22520.
Step 9: meso-2,6-Diaminoheptanedioate => L-Lysine. meso-2,6-Diaminoheptanedioate <=> L-Lysine + CO2 (R00451, EC 4.1.1.20). Catalysed by diaminopimelate decarboxylase: lysA (I6J18_21365).

Reaction sequence 2 (genes listed for only part of it):
Step 1: L-Aspartate => 4-Phospho-L-aspartate. Reaction R00480 (dapG, I6J18_11830, I6J18_18825), as in step 1 of reaction sequence 1.
Step 2: 4-Phospho-L-aspartate => L-Aspartate 4-semialdehyde. Reaction R02291 (asd), as in step 2 of reaction sequence 1.
Step 3: L-Aspartate 4-semialdehyde => (2S,4S)-4-Hydroxy-2,3,4,5-tetrahydrodipicolinate. Reaction R10147 (dapA), as in step 3 of reaction sequence 1.
Step 4: (2S,4S)-4-Hydroxy-2,3,4,5-tetrahydrodipicolinate => 2,3,4,5-Tetrahydrodipicolinate. Reaction R04198 (I6J18_21745), as in step 4 of reaction sequence 1. Alternatively: Reaction R04199 (I6J18_21745), as in step 4 of reaction sequence 1.
Step 5: 2,3,4,5-Tetrahydrodipicolinate => N-Succinyl-2-L-amino-6-oxoheptanedioate. Reaction R04365. No gene is listed for this step.
Step 6: N-Succinyl-2-L-amino-6-oxoheptanedioate <=> N-Succinyl-LL-2,6-diaminoheptanedioate. N-Succinyl-LL-2,6-diaminoheptanedioate + 2-Oxoglutarate <=> N-Succinyl-2-L-amino-6-oxoheptanedioate + L-Glutamate (R04475, EC 2.6.1.17). Catalysed by acetylornithine/N-succinyldiaminopimelate aminotransferase: I6J18_09645.
Step 7: N-Succinyl-LL-2,6-diaminoheptanedioate => LL-2,6-Diaminoheptanedioate. N-Succinyl-LL-2,6-diaminoheptanedioate + H2O <=> Succinate + LL-2,6-Diaminoheptanedioate (R02734, EC 3.5.1.18). Catalysed by succinyl-diaminopimelate desuccinylase: I6J18_11600, pepV (I6J18_18065).
Step 8: LL-2,6-Diaminoheptanedioate <=> meso-2,6-Diaminoheptanedioate. Reaction R02735 (I6J18_22520), as in step 8 of reaction sequence 1.
Step 9: meso-2,6-Diaminoheptanedioate => L-Lysine. Reaction R00451 (lysA), as in step 9 of reaction sequence 1.

Further reactions:
- meso-2,6-Diaminoheptanedioate => UDP-N-acetylmuramoyl-L-alanyl-gamma-D-glutamyl-meso-2,6-diaminopimelate. ATP + UDP-N-acetylmuramoyl-L-alanyl-D-glutamate + meso-2,6-Diaminoheptanedioate <=> ADP + Orthophosphate + UDP-N-acetylmuramoyl-L-alanyl-gamma-D-glutamyl-meso-2,6-diaminopimelate (R02788, EC 6.3.2.13). Catalysed by UDP-N-acetylmuramoyl-L-alanyl-D-glutamate--2,6-diaminopimelate ligase: I6J18_00920, I6J18_07145.
- UDP-N-acetylmuramoyl-L-alanyl-gamma-D-glutamyl-meso-2,6-diaminopimelate => UDP-N-acetylmuramoyl-L-alanyl-D-glutamyl-6-carboxy-L-lysyl-D-alanyl-D-alanine. ATP + UDP-N-acetylmuramoyl-L-alanyl-gamma-D-glutamyl-meso-2,6-diaminopimelate + D-Alanyl-D-alanine <=> ADP + Orthophosphate + UDP-N-acetylmuramoyl-L-alanyl-D-glutamyl-6-carboxy-L-lysyl-D-alanyl-D-alanine (R04617, EC 6.3.2.10). Catalysed by UDP-N-acetylmuramoyl-tripeptide--D-alanyl-D-alanine ligase: I6J18_03860, I6J18_12915.
- L-Homoserine <=> L-Aspartate 4-semialdehyde. L-Homoserine + NAD+ <=> L-Aspartate 4-semialdehyde + NADH + H+ (R01773, EC 1.1.1.3). Catalysed by homoserine dehydrogenase: I6J18_16995.
- L-Homoserine <=> L-Aspartate 4-semialdehyde. L-Homoserine + NADP+ <=> L-Aspartate 4-semialdehyde + NADPH + H+ (R01775, EC 1.1.1.3). Catalysed by homoserine dehydrogenase: I6J18_16995.

Name of this pathway: Lysine biosynthesis - Peribacillus psychrosaccharolyticus
KEGG pathway ppsr00300
Class: Metabolism > Amino acid metabolism

Modules complete in this genome:
- Lysine biosynthesis, acetyl-DAP pathway, aspartate => lysine (M00525)
